# Pyruvate metabolism - Dendrobates tinctorius (dyeing poison frog)
KEGG pathway dtc00620
Organism: Dendrobates tinctorius (dyeing poison frog) (Eukaryotes > Animals > Amphibians > Anura)
The steps and any description are KEGG's general ones. This genome's genes are matched to them by orthology.
Class: Metabolism > Carbohydrate metabolism

[Pyruvate oxidation, pyruvate => acetyl-CoA (module M00307, complete in this genome)]
1) Pyruvate + Thiamin diphosphate => 2-(alpha-Hydroxyethyl)thiamine diphosphate. Pyruvate + Thiamin diphosphate <=> 2-(alpha-Hydroxyethyl)thiamine diphosphate + CO2 (R00014, EC 1.2.4.1). Catalysed by pyruvate dehydrogenase E1 component subunit alpha: PDHA1 (141080573); pyruvate dehydrogenase E1 component subunit beta: PDHB (141088194).
2) 2-(alpha-Hydroxyethyl)thiamine diphosphate + Enzyme N6-(lipoyl)lysine <=> [Dihydrolipoyllysine-residue acetyltransferase] S-acetyldihydrolipoyllysine + Thiamin diphosphate (R03270, EC 1.2.4.1). Catalysed by pyruvate dehydrogenase E1 component subunit alpha: PDHA1; pyruvate dehydrogenase E1 component subunit beta: PDHB.
3) [Dihydrolipoyllysine-residue acetyltransferase] S-acetyldihydrolipoyllysine <=> Acetyl-CoA + Enzyme N6-(dihydrolipoyl)lysine. Acetyl-CoA + Enzyme N6-(dihydrolipoyl)lysine <=> CoA + [Dihydrolipoyllysine-residue acetyltransferase] S-acetyldihydrolipoyllysine (R02569, EC 2.3.1.12). Catalysed by pyruvate dehydrogenase E2 component (dihydrolipoyllysine-residue acetyltransferase): DLAT (141097760).
* Alternative to steps 1-3: Pyruvate => Acetyl-CoA. Pyruvate + CoA + NAD+ <=> Acetyl-CoA + CO2 + NADH + H+ (R00209, EC 1.2.1.104). Catalysed by pyruvate dehydrogenase E1 component subunit alpha: PDHA1; pyruvate dehydrogenase E1 component subunit beta: PDHB; dihydrolipoyl dehydrogenase: DLD (141087755); pyruvate dehydrogenase E2 component (dihydrolipoyllysine-residue acetyltransferase): DLAT.
4) Enzyme N6-(dihydrolipoyl)lysine <=> Enzyme N6-(lipoyl)lysine. Enzyme N6-(dihydrolipoyl)lysine + NAD+ <=> Enzyme N6-(lipoyl)lysine + NADH + H+ (R07618, EC 1.8.1.4). Catalysed by dihydrolipoyl dehydrogenase: DLD.

[Further reactions]
* (S)-Malate <=> Pyruvate + CO2. (S)-Malate + NADP+ <=> Pyruvate + CO2 + NADPH + H+ (R00216, EC 1.1.1.40). Catalysed by malate dehydrogenase (oxaloacetate-decarboxylating)(NADP+): ME3 (141084502), ME1 (141100903).
* Oxaloacetate <=> (S)-Malate. (S)-Malate + NAD+ <=> Oxaloacetate + NADH + H+ (R00342, EC 1.1.1.37). Catalysed by malate dehydrogenase: MDH1 (141057936); malate dehydrogenase: MDH2 (141087966).
* Phosphoenolpyruvate => Pyruvate. ATP + Pyruvate <=> ADP + Phosphoenolpyruvate (R00200, EC 2.7.1.40). Catalysed by pyruvate kinase: PKM (141093018); pyruvate kinase isozymes R/L: PKLR (141055665).
* Acetyl phosphate => Acetate. Acetyl phosphate + H2O <=> Acetate + Orthophosphate (R00317, EC 3.6.1.7). Catalysed by acylphosphatase: ACYP2 (141057348), 141058427, ACYP1 (141099684).
* Acetyl-CoA => Acetate. Acetyl-CoA + H2O <=> CoA + Acetate (R00227, EC 3.1.2.1). Catalysed by acetyl-CoA hydrolase: ACOT12 (141095700).
* Acetate <=> Acetyl adenylate. ATP + Acetate <=> Diphosphate + Acetyl adenylate (R00316, EC 6.2.1.1). Catalysed by acetyl-CoA synthetase: 141053838, ACSS1 (141063439), ACSS2 (141069660).
* Acetyl adenylate <=> Acetyl-CoA. Acetyl adenylate + CoA <=> AMP + Acetyl-CoA (R00236, EC 6.2.1.1). Catalysed by acetyl-CoA synthetase: 141053838, ACSS1, ACSS2.
* Acetyl-CoA => Acetoacetyl-CoA. 2 Acetyl-CoA <=> CoA + Acetoacetyl-CoA (R00238, EC 2.3.1.9). Catalysed by acetyl-CoA C-acetyltransferase: ACAT2 (141063582), ACAT1 (141096422).
* (S)-Malate <=> Pyruvate. (S)-Malate + NAD+ <=> Pyruvate + CO2 + NADH + H+ (R00214, EC 1.1.1.38). Catalysed by malate dehydrogenase (oxaloacetate-decarboxylating): ME2 (141097561).
* Pyruvate => Oxaloacetate. ATP + Pyruvate + HCO3- <=> ADP + Orthophosphate + Oxaloacetate (R00344, EC 6.4.1.1). Catalysed by pyruvate carboxylase: PC (141092380).
* Acetyl-CoA => Malonyl-CoA. ATP + Acetyl-CoA + HCO3- <=> ADP + Orthophosphate + Malonyl-CoA (R00742, EC 6.4.1.2). Catalysed by acetyl-CoA carboxylase / biotin carboxylase 2: ACACB (141096165); acetyl-CoA carboxylase / biotin carboxylase 1: ACACA (141047456).
* (R)-Lactate => Pyruvate. (R)-Lactate + 2 Ferricytochrome c <=> Pyruvate + 2 Ferrocytochrome c + 2 H+ (R00197, EC 1.1.2.4). Catalysed by D-lactate dehydrogenase (cytochrome): LDHD (141077362).
* Phosphoenolpyruvate => Pyruvate. Nucleoside triphosphate + Pyruvate <=> NDP + Phosphoenolpyruvate (R02320, EC 2.7.1.40). Catalysed by pyruvate kinase: PKM; pyruvate kinase isozymes R/L: PKLR.
* Oxaloacetate <=> Phosphoenolpyruvate. GTP + Oxaloacetate <=> GDP + Phosphoenolpyruvate + CO2 (R00431, EC 4.1.1.32). Catalysed by phosphoenolpyruvate carboxykinase (GTP): PCK2 (141089093), PCK1 (141094757).
* Oxaloacetate <=> Phosphoenolpyruvate. ITP + Oxaloacetate <=> IDP + Phosphoenolpyruvate + CO2 (R00726, EC 4.1.1.32). Catalysed by phosphoenolpyruvate carboxykinase (GTP): PCK2, PCK1.
* (S)-Malate <=> Fumarate. (S)-Malate <=> Fumarate + H2O (R01082, EC 4.2.1.2). Catalysed by fumarate hydratase, class II: FH (141072882).
* (S)-Lactate <=> Pyruvate. (S)-Lactate + NAD+ <=> Pyruvate + NADH + H+ (R00703, EC 1.1.1.27). Catalysed by L-lactate dehydrogenase: 141083509.
* Ethanol <=> Acetaldehyde. Ethanol + NADP+ <=> Acetaldehyde + NADPH + H+ (R00746, EC 1.1.1.2). Catalysed by alcohol dehydrogenase (NADP+): AKR1A1 (141048657).
* Acetaldehyde <=> Acetate. Acetaldehyde + NAD+ + H2O <=> Acetate + NADH + H+ (R00710, EC 1.2.1.3). Catalysed by aldehyde dehydrogenase (NAD+): 141078926, 141079180, ALDH16A1 (141085549), ALDH3A2 (141087732); aldehyde dehydrogenase family 9 member A1: ALDH9A1 (141066687); aldehyde dehydrogenase family 7 member A1: ALDH7A1 (141061621).
* Ethanol <=> Acetaldehyde. Ethanol + NAD+ <=> Acetaldehyde + NADH + H+ (R00754, EC 1.1.1.1). Catalysed by S-(hydroxymethyl)glutathione dehydrogenase / alcohol dehydrogenase: 141100931; alcohol dehydrogenase 1/7: 141100816, 141100823, 141100851.
* (R)-S-Lactoylglutathione => (R)-Lactate. (R)-S-Lactoylglutathione + H2O <=> Glutathione + (R)-Lactate (R01736, EC 3.1.2.6). Catalysed by hydroxyacylglutathione hydrolase: HAGH (141069109).

[Modules complete in this genome]
* Pyruvate oxidation, pyruvate => acetyl-CoA (M00307)
